RNA biosynthesis > organelle machinery > transcriptional regulation > basal transcription factor (Sigma)
Setaria viridis, MapMan bin assignment (PLAZA 5.0)

Identifier: 15.6.2.1
Parent bin: RNA biosynthesis > organelle machinery > transcriptional regulation

Genes assigned to this bin (6):
LOC117846848, LOC117860626, LOC117839164, LOC117839193, LOC117833404, LOC117846997
